Organism: Magnetovibrio blakemorei. Proteins placed by automatic annotation (unreviewed entries).

Sub-pathway: thiamine phosphate from 4-amino-2-methyl-5-diphosphomethylpyrimidine and 4-methyl-5-(2-phosphoethyl)-thiazole
Step 1 of 1: thiamine phosphate synthase (EC 2.5.1.3). Genes: thiE (BEN30_05555, A0A1E5QA64)
  2-[(2R,5Z)-2-carboxy-4-methylthiazol-5(2H)-ylidene]ethyl phosphate + 4-amino-2-methyl-5-(diphosphooxymethyl)pyrimidine + 2 H(+) = thiamine phosphate + CO2 + diphosphate [RHEA:47844]
  4-methyl-5-(2-phosphooxyethyl)-thiazole + 4-amino-2-methyl-5-(diphosphooxymethyl)pyrimidine + H(+) = thiamine phosphate + diphosphate [RHEA:22328]
  2-(2-carboxy-4-methylthiazol-5-yl)ethyl phosphate + 4-amino-2-methyl-5-(diphosphooxymethyl)pyrimidine + 2 H(+) = thiamine phosphate + CO2 + diphosphate [RHEA:47848]

Sub-pathway: thiamine diphosphate from thiamine phosphate
Step 1 of 1: thiamine-phosphate kinase (EC 2.7.4.16). Genes: thiL (BEN30_00515, A0A1E5Q4A2)
  thiamine phosphate + ATP = thiamine diphosphate + ADP [RHEA:15913]

Not placed at a step:
Member: phosphomethylpyrimidine synthase (EC 4.1.99.17). Genes: thiC (BEN30_02660, A0A1E5QBU4)
  5-amino-1-(5-phospho-beta-D-ribosyl)imidazole + S-adenosyl-L-methionine = 4-amino-2-methyl-5-(phosphooxymethyl)pyrimidine + CO + 5'-deoxyadenosine + formate + L-methionine + 3 H(+) [RHEA:24840]
Member: thiazole synthase (EC 2.8.1.10). Genes: thiG (BEN30_07390, A0A1E5Q9A4)
  [ThiS sulfur-carrier protein]-C-terminal-Gly-aminoethanethioate + 2-iminoacetate + 1-deoxy-D-xylulose 5-phosphate = [ThiS sulfur-carrier protein]-C-terminal Gly-Gly + 2-[(2R,5Z)-2-carboxy-4-methylthiazol-5(2H)-ylidene]ethyl phosphate + 2 H2O + H(+) [RHEA:26297]
Other members. Genes: BEN30_05425 (A0A1E5QA54)

Pathway: thiamine diphosphate biosynthesis (cofactor biosynthesis) in Magnetovibrio blakemorei.
